MapMan bin: Protein biosynthesis > organelle machinery > plastidial ribosome > small ribosomal subunit proteome > component psRPS10
Species: Oryza sativa ssp. japonica
Database: MapMan bin assignment (PLAZA 5.0)
Identifier: 17.7.2.2.10
Parent bin: Protein biosynthesis > organelle machinery > plastidial ribosome > small ribosomal subunit proteome

Genes assigned to this bin (1):
- LOC4331942 (small ribosomal subunit protein uS10c)
